# evm.TU.supercontig_16.148 targets

Organism: Carica papaya
Source: PlantRegMap
Method: promoter motif matches that lie in conserved elements or pass the FunTFBS conservation filter

Targets with a functional binding site (FunTFBS) (132):
evm.TU.supercontig_1450.1, evm.TU.supercontig_8.299, evm.TU.supercontig_62.91, evm.TU.supercontig_277.10, evm.TU.supercontig_4.136, evm.TU.supercontig_2.184, evm.TU.supercontig_141.16, evm.TU.supercontig_64.154, evm.TU.supercontig_277.16, evm.TU.supercontig_215.13, evm.TU.supercontig_64.153, evm.TU.supercontig_17.210, evm.TU.supercontig_170.29, evm.TU.supercontig_60.98, evm.TU.supercontig_165.46, evm.TU.supercontig_23.99, evm.TU.supercontig_64.4, evm.TU.supercontig_7.75, evm.TU.supercontig_57.38, evm.TU.supercontig_427.3, evm.TU.supercontig_250.12, evm.TU.supercontig_3.13, evm.TU.supercontig_171.33, evm.TU.supercontig_18.157, evm.TU.supercontig_37.29,
evm.TU.supercontig_20.116, evm.TU.supercontig_34.155, evm.TU.supercontig_252.17, evm.TU.supercontig_13.296, evm.TU.supercontig_1.408, evm.TU.supercontig_85.76, evm.TU.supercontig_18.63, evm.TU.supercontig_1227.1, evm.TU.supercontig_9.31, evm.TU.supercontig_48.121, evm.TU.supercontig_162.5, evm.TU.supercontig_5.285, evm.TU.supercontig_119.65, evm.TU.supercontig_200.3, evm.TU.supercontig_3.238, evm.TU.supercontig_4.32, evm.TU.supercontig_84.116, evm.TU.supercontig_5.237, evm.TU.supercontig_21.126, evm.TU.supercontig_21.44, evm.TU.supercontig_909.1, evm.TU.supercontig_85.102, evm.TU.supercontig_263.26, evm.TU.supercontig_18.119, evm.TU.supercontig_166.12,
evm.TU.supercontig_73.77, evm.TU.supercontig_1.2, evm.TU.supercontig_210.1, evm.TU.supercontig_50.58, evm.TU.supercontig_55.42, evm.TU.supercontig_179.52, evm.TU.supercontig_170.21, evm.TU.supercontig_3.150, evm.TU.supercontig_18.47, evm.TU.supercontig_1351.1, evm.TU.supercontig_1180.1, evm.TU.supercontig_48.35, evm.TU.supercontig_2.370, evm.TU.supercontig_55.107, evm.TU.supercontig_13.221, evm.TU.supercontig_46.20, evm.TU.supercontig_56.78, gevm.TU.contig_26718.1, evm.TU.supercontig_102.1, evm.TU.supercontig_47.62, evm.TU.supercontig_3.248, evm.TU.supercontig_53.27, evm.TU.supercontig_2.376, evm.TU.supercontig_122.15, evm.TU.supercontig_62.152,
evm.TU.supercontig_1205.1, evm.TU.supercontig_81.108, evm.TU.supercontig_44.11, evm.TU.supercontig_8.112, evm.TU.supercontig_1.385, evm.TU.supercontig_2.290, evm.TU.supercontig_179.53, evm.TU.supercontig_8.170, evm.TU.supercontig_347.1, evm.TU.supercontig_2.320, evm.TU.supercontig_415.4, evm.TU.supercontig_1.407, evm.TU.supercontig_28.162, evm.TU.supercontig_48.175, evm.TU.supercontig_18.34, evm.TU.supercontig_75.80, evm.TU.supercontig_473.3, evm.TU.supercontig_12.62, evm.TU.supercontig_65.122, evm.TU.supercontig_5.113, evm.TU.supercontig_44.29, evm.TU.supercontig_21.194, evm.TU.supercontig_20.128, gevm.TU.contig_24748.6, evm.TU.supercontig_16.180,
evm.TU.supercontig_2.191, evm.TU.supercontig_175.12, evm.TU.supercontig_22.54, evm.TU.supercontig_14.255, evm.TU.supercontig_85.45, evm.TU.supercontig_5.112, evm.TU.supercontig_84.115, evm.TU.supercontig_8.195, evm.TU.supercontig_8.220, evm.TU.supercontig_277.7, evm.TU.supercontig_107.31, evm.TU.supercontig_25.22, evm.TU.supercontig_12.36, evm.TU.supercontig_375.5, evm.TU.supercontig_19.173, evm.TU.supercontig_52.91, evm.TU.supercontig_18.64, evm.TU.supercontig_55.43, evm.TU.supercontig_1.197, evm.TU.supercontig_18.65, evm.TU.supercontig_1430.3, evm.TU.supercontig_8.125, evm.TU.supercontig_89.41, evm.TU.supercontig_122.11, evm.TU.supercontig_55.106,
evm.TU.supercontig_2.298, evm.TU.supercontig_2.60, evm.TU.supercontig_103.96, evm.TU.supercontig_30.136, evm.TU.supercontig_624.1, evm.TU.supercontig_184.10, evm.TU.supercontig_53.66

Targets with a motif in a conserved element (453):
evm.TU.supercontig_9.368, evm.TU.supercontig_158.1, evm.TU.supercontig_141.15, evm.TU.supercontig_233.6, evm.TU.supercontig_47.48, evm.TU.supercontig_2471.2, evm.TU.supercontig_5.51, evm.TU.supercontig_84.44, evm.TU.supercontig_81.120, evm.TU.supercontig_12.276, evm.TU.supercontig_128.14, evm.TU.supercontig_1960.1, evm.TU.supercontig_1142.1, evm.TU.supercontig_18.220, evm.TU.supercontig_137.31, evm.TU.supercontig_163.1, evm.TU.supercontig_108.2, evm.TU.supercontig_1.264, evm.TU.supercontig_18.176, evm.TU.supercontig_29.81, evm.TU.supercontig_171.31, evm.TU.supercontig_110.4, evm.TU.supercontig_64.169, evm.TU.supercontig_1312.2, evm.TU.supercontig_148.3,
evm.TU.supercontig_43.94, evm.TU.supercontig_85.12, evm.TU.supercontig_195.37, evm.TU.supercontig_107.26, evm.TU.supercontig_568.1, evm.TU.supercontig_19.213, evm.TU.supercontig_85.34, evm.TU.supercontig_106.71, evm.TU.supercontig_5.284, evm.TU.supercontig_81.49, evm.TU.supercontig_37.39, evm.TU.supercontig_108.14, evm.TU.supercontig_46.62, evm.TU.supercontig_50.86, evm.TU.supercontig_2112.2, evm.TU.supercontig_603.4, evm.TU.supercontig_19.261, evm.TU.supercontig_6.183, evm.TU.supercontig_70.108, evm.TU.supercontig_5.275, evm.TU.supercontig_6.348, evm.TU.supercontig_26.200, evm.TU.supercontig_10.61, evm.TU.supercontig_2092.1, evm.TU.supercontig_47.67,
evm.TU.supercontig_59.117, evm.TU.supercontig_83.97, evm.TU.supercontig_18.16, evm.TU.supercontig_110.5, evm.TU.supercontig_157.50, evm.TU.supercontig_32.156, evm.TU.supercontig_3.229, evm.TU.supercontig_39.53, evm.TU.supercontig_1455.1, evm.TU.supercontig_66.1, evm.TU.supercontig_428.5, evm.TU.supercontig_81.146, evm.TU.supercontig_57.71, evm.TU.supercontig_4.106, evm.TU.supercontig_97.35, evm.TU.supercontig_33.126, evm.TU.supercontig_1095.2, evm.TU.supercontig_103.46, evm.TU.supercontig_55.114, evm.TU.supercontig_112.51, evm.TU.supercontig_55.119, evm.TU.supercontig_36.102, evm.TU.supercontig_128.25, evm.TU.supercontig_170.49, evm.TU.supercontig_9.104,
evm.TU.supercontig_212.3, evm.TU.supercontig_78.34, evm.TU.supercontig_21.3, evm.TU.supercontig_107.72, evm.TU.supercontig_28.25, evm.TU.supercontig_29.50, evm.TU.supercontig_81.112, evm.TU.supercontig_5.60, evm.TU.supercontig_343.2, evm.TU.supercontig_48.114, evm.TU.supercontig_2.337, evm.TU.supercontig_92.68, evm.TU.supercontig_26.304, evm.TU.supercontig_306.8, evm.TU.supercontig_10.49, evm.TU.supercontig_13.114, evm.TU.supercontig_6.307, evm.TU.supercontig_33.200, evm.TU.supercontig_15.58, evm.TU.supercontig_36.107, evm.TU.supercontig_6.224, evm.TU.supercontig_25.176, evm.TU.supercontig_3.300, evm.TU.supercontig_62.90, evm.TU.supercontig_92.54,
evm.TU.supercontig_7.183, evm.TU.supercontig_216.4, evm.TU.supercontig_44.49, evm.TU.supercontig_48.115, evm.TU.supercontig_130.44, evm.TU.supercontig_50.141, evm.TU.supercontig_209.20, evm.TU.supercontig_376.5, evm.TU.supercontig_1561.1, evm.TU.supercontig_62.32, evm.TU.supercontig_94.53, evm.TU.supercontig_929.3, evm.TU.supercontig_112.8, evm.TU.supercontig_2.198, evm.TU.supercontig_64.21, gevm.TU.contig_27935.3, evm.TU.supercontig_200.24, evm.TU.supercontig_52.127, evm.TU.supercontig_95.60, evm.TU.supercontig_91.29, evm.TU.supercontig_334.3, evm.TU.supercontig_129.13, evm.TU.supercontig_21.226, evm.TU.supercontig_90.16, evm.TU.supercontig_94.44,
evm.TU.supercontig_18.78, evm.TU.supercontig_122.1, evm.TU.supercontig_89.21, evm.TU.supercontig_817.1, evm.TU.supercontig_19.178, evm.TU.supercontig_125.14, evm.TU.supercontig_4.183, evm.TU.supercontig_309.3, evm.TU.supercontig_26.7, evm.TU.supercontig_56.51, gevm.TU.contig_29045.1, evm.TU.supercontig_78.3, evm.TU.supercontig_65.66, evm.TU.supercontig_84.89, evm.TU.supercontig_77.61, evm.TU.supercontig_36.17, evm.TU.supercontig_50.30, evm.TU.supercontig_110.30, evm.TU.supercontig_18.161, evm.TU.supercontig_114.11, evm.TU.supercontig_9.38, evm.TU.supercontig_85.115, evm.TU.supercontig_37.120, evm.TU.supercontig_129.72, evm.TU.supercontig_7.63,
evm.TU.supercontig_114.9, evm.TU.supercontig_55.7, evm.TU.supercontig_110.6, evm.TU.contig_27319, evm.TU.supercontig_1.311, evm.TU.supercontig_519.4, evm.TU.supercontig_9.142, evm.TU.supercontig_107.59, evm.TU.supercontig_118.6, evm.TU.supercontig_1515.2, evm.TU.supercontig_46.175, evm.TU.supercontig_170.22, evm.TU.supercontig_17.22, evm.TU.supercontig_1.347, evm.TU.supercontig_1.63, evm.TU.supercontig_101.47, evm.TU.supercontig_258.2, evm.TU.supercontig_2.393, evm.TU.supercontig_79.25, evm.TU.supercontig_5.316, evm.TU.supercontig_6.225, evm.TU.supercontig_23.98, evm.TU.supercontig_84.31, evm.TU.supercontig_115.60, evm.TU.supercontig_6.4,
evm.TU.supercontig_152.45, evm.TU.supercontig_7.187, evm.TU.supercontig_5.123, evm.TU.supercontig_73.89, evm.TU.supercontig_30.82, evm.TU.supercontig_1.26, evm.TU.supercontig_33.18, evm.TU.supercontig_3.515, evm.TU.supercontig_8.189, evm.TU.supercontig_97.66, evm.TU.supercontig_327.4, evm.TU.supercontig_19.202, evm.TU.supercontig_58.47, evm.TU.supercontig_277.1, evm.TU.supercontig_200.25, evm.TU.supercontig_302.2, evm.TU.supercontig_1079.2, evm.TU.supercontig_179.42, evm.TU.supercontig_1919.1, evm.TU.supercontig_51.81, evm.TU.supercontig_104.59, evm.TU.supercontig_0.66, evm.TU.supercontig_51.160, evm.TU.supercontig_140.41, evm.TU.supercontig_77.102,
evm.TU.supercontig_337.7, evm.TU.supercontig_59.101, evm.TU.supercontig_173.45, evm.TU.supercontig_52.102, evm.TU.supercontig_75.117, evm.TU.supercontig_1915.1, evm.TU.supercontig_101.48, evm.TU.supercontig_13.302, evm.TU.supercontig_5.157, evm.TU.supercontig_145.14, evm.TU.supercontig_3.130, evm.TU.supercontig_129.32, evm.TU.supercontig_3.144, evm.TU.supercontig_19.284, evm.TU.supercontig_36.133, evm.TU.supercontig_95.64, evm.TU.supercontig_116.90, evm.TU.supercontig_112.86, evm.TU.supercontig_18.154, evm.TU.supercontig_55.31, evm.TU.supercontig_80.76, evm.TU.supercontig_190.25, evm.TU.supercontig_31.41, evm.TU.supercontig_3.16, evm.TU.supercontig_27.10,
evm.TU.supercontig_164.4, evm.TU.supercontig_538.1, evm.TU.supercontig_28.163, evm.TU.supercontig_48.134, evm.TU.supercontig_2144.1, evm.TU.supercontig_11.69, evm.TU.supercontig_13.3, evm.TU.supercontig_21.192, evm.TU.supercontig_26.121, evm.TU.supercontig_20.100, evm.TU.supercontig_2253.1, evm.TU.supercontig_183.9, evm.TU.supercontig_1111.3, evm.TU.supercontig_175.29, evm.TU.supercontig_184.33, evm.TU.supercontig_98.25, evm.TU.supercontig_1.355, evm.TU.supercontig_160.2, evm.TU.supercontig_6.419, evm.TU.supercontig_129.69, evm.TU.supercontig_169.45, evm.TU.supercontig_48.150, evm.TU.supercontig_122.44, evm.TU.supercontig_46.18, evm.TU.supercontig_13.70,
evm.TU.supercontig_23.66, evm.TU.supercontig_468.2, evm.TU.supercontig_103.48, evm.TU.supercontig_152.43, evm.TU.supercontig_92.90, evm.TU.supercontig_69.9, evm.TU.supercontig_92.113, evm.TU.supercontig_19.197, evm.TU.supercontig_106.31, evm.TU.supercontig_1383.1, evm.TU.supercontig_438.5, evm.TU.supercontig_1.234, evm.TU.supercontig_9.109, evm.TU.supercontig_150.19, evm.TU.supercontig_19.116, evm.TU.supercontig_34.107, evm.TU.supercontig_5.176, evm.TU.supercontig_12.301, evm.TU.supercontig_119.54, evm.TU.supercontig_53.81, evm.TU.supercontig_701.3, evm.TU.supercontig_47.43, evm.TU.supercontig_36.170, evm.TU.supercontig_108.3, evm.TU.supercontig_148.9,
evm.TU.supercontig_58.135, evm.TU.supercontig_19.185, evm.TU.supercontig_9.124, evm.TU.supercontig_157.35, evm.TU.supercontig_2304.1, evm.TU.supercontig_3.349, evm.TU.supercontig_1071.1, evm.TU.supercontig_107.1, evm.TU.supercontig_52.160, evm.TU.supercontig_76.22, evm.TU.supercontig_11.23, evm.TU.supercontig_544.3, evm.TU.supercontig_12.263, evm.TU.supercontig_21.60, evm.TU.supercontig_10.268, evm.TU.supercontig_84.4, evm.TU.supercontig_62.45, evm.TU.supercontig_112.94, evm.TU.supercontig_157.44, evm.TU.supercontig_142.11, evm.TU.supercontig_138.13, evm.TU.supercontig_7.155, evm.TU.supercontig_131.32, evm.TU.supercontig_954.2, evm.TU.supercontig_55.158,
evm.TU.supercontig_25.89, evm.TU.supercontig_37.127, evm.TU.supercontig_42.182, evm.TU.supercontig_26.208, evm.TU.contig_29644, evm.TU.supercontig_195.9, evm.TU.supercontig_51.139, evm.TU.supercontig_3.37, evm.TU.supercontig_85.130, evm.TU.supercontig_14.204, evm.TU.supercontig_1.126, evm.TU.supercontig_12.24, evm.TU.supercontig_3.242, evm.TU.supercontig_39.72, evm.TU.supercontig_75.91, evm.TU.supercontig_20.41, evm.TU.supercontig_122.6, evm.TU.supercontig_642.1, evm.TU.supercontig_14.98, evm.TU.supercontig_129.31, evm.TU.supercontig_151.27, evm.TU.supercontig_106.87, evm.TU.supercontig_0.65, evm.TU.supercontig_139.17, evm.TU.supercontig_14.218,
evm.TU.supercontig_5.254, evm.TU.supercontig_9.17, evm.TU.supercontig_21.64, evm.TU.supercontig_37.230, evm.TU.supercontig_1.410, evm.TU.supercontig_195.8, evm.TU.supercontig_37.90, evm.TU.supercontig_43.59, evm.TU.supercontig_18.8, evm.TU.supercontig_151.39, evm.TU.supercontig_83.62, evm.TU.supercontig_92.95, evm.TU.supercontig_224.10, evm.TU.supercontig_19.167, evm.TU.supercontig_8.82, evm.TU.supercontig_929.1, evm.TU.supercontig_33.17, evm.TU.supercontig_7.132, evm.TU.supercontig_42.121, evm.TU.supercontig_84.20, evm.TU.supercontig_103.100, evm.TU.supercontig_13.98, evm.TU.supercontig_120.51, evm.TU.supercontig_19.182, evm.TU.supercontig_65.19,
evm.TU.supercontig_862.5, evm.TU.supercontig_17.119, evm.TU.supercontig_55.167, evm.TU.supercontig_582.2, evm.TU.supercontig_47.65, evm.TU.supercontig_85.46, evm.TU.supercontig_106.108, evm.TU.supercontig_132.23, evm.TU.supercontig_13.190, evm.TU.supercontig_173.6, evm.TU.supercontig_60.30, evm.TU.supercontig_6.148, evm.TU.supercontig_6.301, evm.TU.supercontig_78.4, evm.TU.supercontig_20.72, evm.TU.supercontig_4.44, evm.TU.supercontig_5.28, evm.TU.supercontig_51.138, evm.TU.supercontig_1.268, evm.TU.supercontig_5.328, evm.TU.supercontig_19.272, evm.TU.supercontig_6.272, evm.TU.supercontig_9.241, evm.TU.supercontig_755.2, evm.TU.supercontig_13.174,
evm.TU.supercontig_15.20, evm.TU.supercontig_34.161, evm.TU.supercontig_78.89, evm.TU.supercontig_18.62, evm.TU.supercontig_12.270, evm.TU.supercontig_151.46, evm.TU.supercontig_25.94, evm.TU.supercontig_7.190, evm.TU.supercontig_29.111, evm.TU.supercontig_83.22, evm.TU.supercontig_132.38, evm.TU.supercontig_2215.3, evm.TU.supercontig_8.303, evm.TU.supercontig_42.50, evm.TU.supercontig_25.127, evm.TU.supercontig_36.131, evm.TU.supercontig_1598.1, evm.TU.supercontig_9.152, evm.TU.supercontig_5.101, evm.TU.supercontig_16.86, evm.TU.supercontig_36.195, evm.TU.supercontig_138.38, evm.TU.supercontig_55.112, evm.TU.supercontig_69.76, evm.TU.supercontig_8.150,
evm.TU.supercontig_1.76, evm.TU.supercontig_34.113, evm.TU.supercontig_4.140, evm.TU.supercontig_440.1, evm.TU.supercontig_7.134, evm.TU.supercontig_58.63, evm.TU.supercontig_113.8, evm.TU.supercontig_9.253, evm.TU.supercontig_130.9, evm.TU.supercontig_10.241, evm.TU.supercontig_146.28, evm.TU.supercontig_7.74, evm.TU.supercontig_78.21, evm.TU.supercontig_609.4, evm.TU.supercontig_1686.1, evm.TU.supercontig_3.508, evm.TU.supercontig_162.26, evm.TU.supercontig_366.1, evm.TU.supercontig_2.168, evm.TU.supercontig_7.111, evm.TU.supercontig_1652.3, evm.TU.supercontig_169.42, evm.TU.supercontig_45.61, evm.TU.supercontig_203.4, evm.TU.supercontig_3.109,
evm.TU.supercontig_315.1, evm.TU.supercontig_2.28, evm.TU.supercontig_16.88, evm.TU.supercontig_55.150, evm.TU.supercontig_208.5, evm.TU.supercontig_3.243, evm.TU.supercontig_34.198, evm.TU.supercontig_34.222, evm.TU.supercontig_14.74, evm.TU.supercontig_21.59, evm.TU.supercontig_8.137, evm.TU.supercontig_589.1, evm.TU.supercontig_23.97, evm.TU.supercontig_1.259, evm.TU.supercontig_13.63, evm.TU.supercontig_49.122, evm.TU.supercontig_3.61, evm.TU.supercontig_47.66, evm.TU.supercontig_46.24, evm.TU.supercontig_166.15, evm.TU.supercontig_1414.1, evm.TU.supercontig_66.99, evm.TU.supercontig_37.28, evm.TU.supercontig_135.6, evm.TU.supercontig_103.73,
evm.TU.supercontig_95.44, evm.TU.supercontig_64.55, evm.TU.supercontig_9.123
